Organism: Setaria viridis
Source: MapMan bin assignment (PLAZA 5.0)

Genes assigned to this bin (5):
- LOC117850396 (LEAF RUST 10 DISEASE-RESISTANCE LOCUS RECEPTOR-LIKE PROTEIN KINASE-like 2.2)
- LOC117845607 (rust resistance kinase Lr10)
- LOC117862223 (LEAF RUST 10 DISEASE-RESISTANCE LOCUS RECEPTOR-LIKE PROTEIN KINASE-like 2.3)
- LOC117848617 (rust resistance kinase Lr10)
- LOC117847532 (G-type lectin S-receptor-like serine/threonine-protein kinase SD2-5)

MapMan bin: Protein modification > phosphorylation > TKL protein kinase superfamily > receptor-like protein kinase (RLCK-Os)
Identifier: 18.4.1.45
Parent bin: Protein modification > phosphorylation > TKL protein kinase superfamily
